A KEGG organism pathway
Organism: Aurantimicrobium minutum (Prokaryotes > Bacteria > Actinomycetota > Aurantimicrobium)
Projected from a reference pathway through KEGG orthologs, so not all of it need apply to this organism.
Only part of this genome's gene assignments is listed here.

Reaction sequence 1
(1) D-Glucose 1-phosphate => dTDP-glucose. dTTP + D-Glucose 1-phosphate <=> Diphosphate + dTDP-glucose (R02328, EC 2.7.7.24). Catalysed by glucose-1-phosphate thymidylyltransferase: AUMI_11890.
(2) dTDP-glucose => dTDP-4-oxo-6-deoxy-D-glucose. dTDP-glucose <=> dTDP-4-oxo-6-deoxy-D-glucose + H2O (R06513, EC 4.2.1.46). Catalysed by dTDP-glucose 4,6-dehydratase: AUMI_11630.
(3) dTDP-4-oxo-6-deoxy-D-glucose <=> dTDP-4-dehydro-beta-L-rhamnose (R06514, EC 5.1.3.13). Catalysed by dTDP-4-dehydrorhamnose 3,5-epimerase/reductase: AUMI_11640.
(4) dTDP-4-dehydro-beta-L-rhamnose => dTDP-L-rhamnose. dTDP-L-rhamnose + NADP+ <=> dTDP-4-dehydro-beta-L-rhamnose + NADPH + H+ (R02777, EC 1.1.1.133). Catalysed by dTDP-4-dehydrorhamnose 3,5-epimerase/reductase: AUMI_11640.

Further reactions
- D-Glucose 1-phosphate <=> D-Glucose 6-phosphate (R08639, EC 5.4.2.2). Catalysed by phosphoglucomutase: AUMI_113070.
- 1D-myo-Inositol 3-phosphate => myo-Inositol. 1D-myo-Inositol 3-phosphate + H2O <=> myo-Inositol + Orthophosphate (R01187, EC 3.1.3.25). Catalysed by myo-inositol-1(or 4)-monophosphatase: AUMI_115430.
- D-Glucose => D-Glucose 6-phosphate. ATP + D-Glucose <=> ADP + D-Glucose 6-phosphate (R00299, EC 2.7.1.2). Catalysed by glucokinase: AUMI_16620.

The pathway described above: Streptomycin biosynthesis - Aurantimicrobium minutum
KEGG pathway amin00521
Class: Metabolism > Biosynthesis of other secondary metabolites

Modules complete in this genome
- dTDP-L-Rha biosynthesis, Glc-1P => dTDP-L-Rha (M00793)
